Path2Models BMID000000141058: Arachidonic acid metabolism
Organism: Burkholderia glumae (strain BGR1)
4 reactions and 6 genes.
The model assigns no subsystems; reactions are grouped by the KEGG pathway of their KEGG reaction, so a group may be only a fragment of its pathway. Arrows are two-way because the pipeline did not curate directions.

1. Glutathione: 15-HPETE oxidoreductase, EC 1.11.1.9
   15(S)-HPETE(1-) + 2 glutathione <-> glutathione disulfide(2-) + H2O + 15(S)-HETE(1-)  (intracellular)
   Genes: bglu_1g12550

2. Glutathione: 5-HPETE oxidoreductase, EC 1.11.1.9
   2 glutathione + 5(S)-HPTE <-> glutathione disulfide(2-) + H2O + 5-hydroxy-6E,8Z,11Z,14Z-icosatetraenoate  (intracellular)
   Genes: bglu_1g12550

3. (5-Glutamyl)-peptide:amino-acid 5-glutamyltransferase, EC 2.3.2.2
   H(+) + an L-amino acid + leukotriene C4 <-> 5-L-glutamyl amino acid + leukotriene D4  (intracellular)
   Genes: bglu_1g30370 or bglu_2g04950 or MetaCyc_GJI5_3994_MONOMER or MetaCyc_GJI5_3087_MONOMER

4. R05055, EC 2.3.2.-, 2.3.2.2, 3.4.13.19, 3.4.14.6
   H2O + leukotriene D4 <-> leukotriene E4(1-) + glycine  (intracellular)
   Genes: MetaCyc_GJI5_4082_MONOMER

Genes: bglu_1g12550, bglu_1g30370, bglu_2g04950, MetaCyc_GJI5_3994_MONOMER, MetaCyc_GJI5_3087_MONOMER, MetaCyc_GJI5_4082_MONOMER